Organism: Chionoecetes opilio. Proteins placed by automatic annotation (unreviewed entries).

Member: molybdopterin molybdotransferase (EC 2.10.1.1); molybdopterin adenylyltransferase (EC 2.7.7.75). Genes: GPHN (GWK47_042990, A0A8J4Y9Q6)
  adenylyl-molybdopterin + molybdate = Mo-molybdopterin + AMP + H(+) [RHEA:35047]
  molybdopterin + ATP + H(+) = adenylyl-molybdopterin + diphosphate [RHEA:31331]
Member: GTP 3',8-cyclase (EC 4.1.99.22). Genes: MOCS1 (GWK47_043968, A0A8J5CVX9)
  GTP + AH2 + S-adenosyl-L-methionine = (8S)-3',8-cyclo-7,8-dihydroguanosine 5'-triphosphate + 5'-deoxyadenosine + L-methionine + A + H(+) [RHEA:49576]

Pathway: molybdopterin biosynthesis (cofactor biosynthesis) in Chionoecetes opilio.
